N-acetylneuraminate degradation in Thiospirochaeta perfilievii

Class: Amino-sugar metabolism. Proteins placed by automatic annotation (unreviewed entries).

Sub-pathway: D-fructose 6-phosphate from N-acetylneuraminate
Step 5 of 5: glucosamine-6-phosphate deaminase (EC 3.5.99.6). Genes: nagB (EW093_11075, A0A5C1QDT0)
  alpha-D-glucosamine 6-phosphate + H2O = beta-D-fructose 6-phosphate + NH4(+) [RHEA:12172]
